Valine, leucine and isoleucine degradation in Runella limosa DSM 17973
Subsystem of EMBL GEMs Runella limosa DSM 17973, a genome-scale metabolic model of Runella limosa DSM 17973. It holds 4 reactions and 3 genes.
The model file names no subsystems; reactions are grouped by the subsystem or pathway that their identifiers have in BiGG, VMH, KEGG or MetaCyc, so a group may be only a fragment of its pathway.

1. 3-hydroxyacyl-CoA dehydratase (3-hydroxyisobutyryl-CoA) (mitochondria), EC 4.2.1.17
   H2O + 2-Methylprop-2-enoyl-CoA → (S)-3-Hydroxyisobutyryl-CoA  (cytosol)

2. 2 Methylprop 2 enoyl CoA  2 Methylbut 2 enoyl CoA, EC 4.2.1.17
   H2O + Trans-2-Methylbut-2-enoyl-CoA ⇌ (S)-3-Hydroxy-2-methylbutyryl-CoA  (cytosol)
   Genes: WP_037302106.1

3. 3 hydroxyacyl CoA dehydrogenase  2 Methylacetoacetyl CoA, EC 1.1.1.35
   Nicotinamide adenine dinucleotide + (S)-3-Hydroxy-2-methylbutyryl-CoA ⇌ H+ + Nicotinamide adenine dinucleotide - reduced + 2-Methyl-3-acetoacetyl-CoA  (cytosol)
   Genes: WP_028523040.1

4. 2-Methylacetyl-CoA thiolase, EC 2.3.1.9
   Coenzyme A + 2-Methyl-3-acetoacetyl-CoA → Acetyl-CoA + Propanoyl-CoA  (cytosol)
   Genes: WP_028522467.1